UMP biosynthesis via salvage pathway in Paraburkholderia bryophila

Class: Pyrimidine metabolism. Proteins placed by automatic annotation (unreviewed entries).

Sub-pathway: UMP from uracil
Step 1 of 1: uracil phosphoribosyltransferase (EC 2.4.2.9). Genes: upp (GGD40_001480, A0A7Y9WF13)
  UMP + diphosphate = 5-phospho-alpha-D-ribose 1-diphosphate + uracil [RHEA:13017]
